Organism: Lacrimispora xylanisolvens. Proteins placed by automatic annotation (unreviewed entries).

Sub-pathway: CO(2) and NH(3) from carbamoyl phosphate
Step 1 of 1: carbamate kinase (EC 2.7.2.2). Genes: BXY41_11133 (A0A2S6HNY8), BXY41_110188 (A0A2S6HPV7), BXY41_104213 (A0A2S6HUA2), BXY41_101278 (A0A2S6HYH3), BXY41_101432 (A0A2S6HYX4), BXY41_101556 (A0A2S6HZB1)
  hydrogencarbonate + NH4(+) + ATP = carbamoyl phosphate + ADP + H2O + H(+) [RHEA:10152]

Pathway: carbamoyl phosphate degradation (metabolic intermediate metabolism) in Lacrimispora xylanisolvens.
